Organism: Chlorobaculum tepidum TLS, genome GCF_000006985.1 (Chlorobiota); 1 of 2 orthologous groups of one pathway present.

- AdhE, Succinate-semialdehyde dehydrogenase (COG1012; EC 1.2.1.16): AYT24_RS07110 (WP_010933237.1, 457 aa), AYT24_RS08525 (WP_010933544.1, 460 aa)
Not found in this genome: PutA (COG0506)

Pathway or system: Proline degradation.
